Peroxisomal fatty acid beta-oxidation in Aspergillus coremiiformis

Class: Lipid metabolism. Proteins placed by automatic annotation (unreviewed entries).

Member: acyl-CoA oxidase (EC 1.3.3.6). Genes: BDV28DRAFT_107440 (A0A5N6Z9S9)
  a 2,3-saturated acyl-CoA + O2 = a (2E)-enoyl-CoA + H2O2 [RHEA:38959]
Other members. Genes: BDV28DRAFT_117472 (A0A5N6ZJH8)
